Organism: Methanoregula formicica SMSP, genome GCF_000327485.1 (Euryarchaeota); 3 of 12 orthologous groups of one pathway present.

- RlmE, 23S rRNA U2552 (ribose-2'-O)-methylase RlmE/FtsJ (COG0293; EC 2.1.1.166): METFOR_RS08915 (WP_015285802.1, 193 aa)
  uridine(2552) in 23S rRNA + S-adenosyl-L-methionine = 2'-O-methyluridine(2552) in 23S rRNA + S-adenosyl-L-homocysteine + H(+)
- RlmH, 23S rRNA pseudoU1915 N3-methylase RlmH (COG1576; EC 2.1.1.177): METFOR_RS01605 (WP_015284362.1, 159 aa)
  pseudouridine(1915) in 23S rRNA + S-adenosyl-L-methionine = N(3)-methylpseudouridine(1915) in 23S rRNA + S-adenosyl-L-homocysteine + H(+)
- RlhA, 23S rRNA C2501 and tRNA U34 5'-hydroxylation protein RlhA/YrrN/YrrO (COG0826): METFOR_RS07905 (WP_015285598.1, 872 aa)
Not found in this genome: RlmF (COG3129), RlmJ (COG2961), RlmK (COG1092), RlmL (COG0116), RlmM (COG2933), RlmN (COG0820), RluA (COG0564), MrnC (COG1939), YhaM (COG3481)

Pathway or system: 23S rRNA modification.
